Pathway: Basal transcription factors - Primulina eburnea
KEGG pathway pebu03022
Organism: Primulina eburnea (Eukaryotes > Plants > Eudicots > African violet family)
Derived from the reference map by orthology, which does not show that the pathway is active here.
Class: Genetic Information Processing > Transcription

Genes
  140830994: transcription initiation factor IIA large subunit-like [K03122]
  140834069: transcription initiation factor IIA large subunit-like [K03122]
  140810649: transcription initiation factor IIA subunit 2-like [K03123]
  140814675: transcription initiation factor IIA subunit 2 [K03123]
  140803992: transcription initiation factor IIB isoform X1 [K03124]
  140804371: transcription initiation factor IIB-2-like [K03124]
  140813337: transcription initiation factor IIB-2-like [K03124]
  140839524: transcription initiation factor IIB-2-like [K03124]
  140840289: transcription initiation factor IIB-like [K03124]
  140841694: plant-specific TFIIB-related protein 1 [K03124]
  140842833: transcription initiation factor IIB-2-like [K03124]
  140820841: TATA-box-binding protein 2 [K03120]
  140823042: TATA-box-binding protein 2 [K03120]
  140823849: transcription initiation factor TFIID subunit 1-like isoform X1 [K03125; EC 2.3.1.48, 2.7.11.1]
  140841926: LOW QUALITY PROTEIN: transcription initiation factor TFIID subunit 1-like [K03125; EC 2.3.1.48, 2.7.11.1]
  140842064: transcription initiation factor TFIID subunit 2 isoform X1 [K03128]
  140803087: transcription initiation factor TFIID subunit 7-like [K03132]
  140835833: transcription initiation factor TFIID subunit 7-like [K03132]
  140835837: transcription initiation factor TFIID subunit 7-like [K03132]
  140836201: transcription initiation factor TFIID subunit 7-like [K03132]
  140836202: transcription initiation factor TFIID subunit 7-like [K03132]
  140836203: transcription initiation factor TFIID subunit 7-like [K03132]
  140837370: transcription initiation factor TFIID subunit 7-like [K03132]
  140837371: transcription initiation factor TFIID subunit 7-like [K03132]
  140837372: transcription initiation factor TFIID subunit 7-like [K03132]
  140837373: transcription initiation factor TFIID subunit 7-like [K03132]
  140829929: transcription initiation factor TFIID subunit 8 [K14649]
  140839815: transcription initiation factor TFIID subunit 8-like [K14649]
  140842570: transcription initiation factor TFIID subunit 8-like [K14649]
  140827957: transcription initiation factor TFIID subunit 10-like isoform X1 [K03134]
  140832010: transcription initiation factor TFIID subunit 10 [K03134]
  140819539: transcription initiation factor TFIID subunit 5 [K03130]
  140818837: transcription initiation factor TFIID subunit 4b-like isoform X1 [K03129]
  140817300: transcription initiation factor TFIID subunit 12 [K03126]
  140841186: LOW QUALITY PROTEIN: transcription initiation factor TFIID subunit 12b [K03126]
  140834686: transcription initiation factor TFIID subunit 6-like [K03131]
  140829187: transcription initiation factor TFIID subunit 9 [K03133]
  140803309: transcription initiation factor TFIID subunit 11b-like isoform X1 [K03135]
  140803311: transcription initiation factor TFIID subunit 11-like isoform X1 [K03135]
  140803312: transcription initiation factor TFIID subunit 11-like isoform X1 [K03135]
  140840099: transcription initiation factor TFIID subunit 13 [K03127]
  140818083: uncharacterized protein [K03136]
  140818135: uncharacterized protein [K03136]
  140825882: uncharacterized protein isoform X1 [K03136]
  140825181: LOW QUALITY PROTEIN: transcription initiation factor IIE subunit beta-like [K03137]
  140832096: uncharacterized protein [K03137]
  140812211: LOW QUALITY PROTEIN: transcription initiation factor IIF subunit alpha-like [K03138]
  140814122: LOW QUALITY PROTEIN: transcription initiation factor IIF subunit alpha-like [K03138]
  140838832: transcription initiation factor IIF subunit alpha-like isoform X1 [K03138]
  140807669: uncharacterized protein [K03139; EC 5.6.2.-]
  140819988: uncharacterized protein [K03139; EC 5.6.2.-]
  140805738: general transcription and DNA repair factor IIH subunit TFB1-1-like isoform X1 [K03141]
  140822636: general transcription and DNA repair factor IIH subunit TFB1-1-like [K03141]
  140806589: general transcription factor IIH subunit 2-like [K03142]
  140830957: general transcription factor IIH subunit 2-like [K03142]
  140821442: general transcription and DNA repair factor IIH subunit TFB4 [K03143]
  140821774: general transcription and DNA repair factor IIH subunit TFB2 isoform X1 [K03144]
  140825159: general transcription and DNA repair factor IIH helicase/translocase subunit XPB1-like isoform X1 [K10843; EC 5.6.2.4]
  140832082: general transcription and DNA repair factor IIH helicase/translocase subunit XPB1 [K10843; EC 5.6.2.4]
  140831918: LOW QUALITY PROTEIN: general transcription and DNA repair factor IIH helicase subunit XPD [K10844; EC 5.6.2.3]
  140812974: general transcription and DNA repair factor IIH subunit TFB5 [K10845]
  140829309: cyclin-dependent kinase D-1-like [K02202; EC 2.7.11.22, 2.7.11.23]
  140835020: cyclin-dependent kinase D-3-like [K02202; EC 2.7.11.22, 2.7.11.23]
  140819947: uncharacterized protein isoform X1 [K10842]
  140829606: cyclin-H1-1 [K06634]
